Fatty acid beta-oxidation in Photorhabdus namnaonensis

Class: Lipid metabolism. Proteins placed by automatic annotation (unreviewed entries).

Member: enoyl-CoA hydratase (EC 4.2.1.17); 3-hydroxyacyl-CoA dehydrogenase (EC 1.1.1.35); 3-hydroxybutyryl-CoA epimerase (EC 5.1.2.3). Genes: fadJ (Phpb_02149, A0A1B8YI55)
  a (3S)-3-hydroxyacyl-CoA = a (2E)-enoyl-CoA + H2O [RHEA:16105]
  a (3S)-3-hydroxyacyl-CoA + NAD(+) = a 3-oxoacyl-CoA + NADH + H(+) [RHEA:22432]
  a 4-saturated-(3S)-3-hydroxyacyl-CoA = a (3E)-enoyl-CoA + H2O [RHEA:20724]
  (3S)-3-hydroxybutanoyl-CoA = (3R)-3-hydroxybutanoyl-CoA [RHEA:21760]
Member: enoyl-CoA hydratase (EC 4.2.1.17); 3-hydroxyacyl-CoA dehydrogenase (EC 1.1.1.35); 3-hydroxybutyryl-CoA epimerase (EC 5.1.2.3); Delta(3)-Delta(2)-enoyl-CoA isomerase (EC 5.3.3.8). Genes: fadB (Phpb_04484, A0A1B8YC31)
  a (3S)-3-hydroxyacyl-CoA = a (2E)-enoyl-CoA + H2O [RHEA:16105]
  a (3S)-3-hydroxyacyl-CoA + NAD(+) = a 3-oxoacyl-CoA + NADH + H(+) [RHEA:22432]
  a 4-saturated-(3S)-3-hydroxyacyl-CoA = a (3E)-enoyl-CoA + H2O [RHEA:20724]
  (3S)-3-hydroxybutanoyl-CoA = (3R)-3-hydroxybutanoyl-CoA [RHEA:21760]
  a (3E)-enoyl-CoA = a 4-saturated (2E)-enoyl-CoA [RHEA:45228]
  a (3Z)-enoyl-CoA = a 4-saturated (2E)-enoyl-CoA [RHEA:45900]
Member: long-chain-acyl-CoA dehydrogenase (EC 1.3.8.8); medium-chain acyl-CoA dehydrogenase (EC 1.3.8.7). Genes: fadE (Phpb_03140, A0A1B8YF73)
  a long-chain 2,3-saturated fatty acyl-CoA + oxidized [electron-transfer flavoprotein] + H(+) = a long-chain (2E)-enoyl-CoA + reduced [electron-transfer flavoprotein] [RHEA:17721]
  a medium-chain 2,3-saturated fatty acyl-CoA + oxidized [electron-transfer flavoprotein] + H(+) = a medium-chain (2E)-enoyl-CoA + reduced [electron-transfer flavoprotein] [RHEA:14477]
Member: acetyl-CoA C-acyltransferase (EC 2.3.1.16). Genes: fadA (Phpb_04483, A0A1B8YBU3), fadI (Phpb_02148, A0A1B8YI50)
  an acyl-CoA + acetyl-CoA = a 3-oxoacyl-CoA + CoA [RHEA:21564]
Other members. Genes: paaF (Phpb_03574, A0A1B8YEE5)
